2-deoxy-D-ribose 1-phosphate degradation in Hymenobacter fodinae

Class: Carbohydrate degradation. Proteins placed by automatic annotation (unreviewed entries).

Sub-pathway: D-glyceraldehyde 3-phosphate and acetaldehyde from 2-deoxy-alpha-D-ribose 1-phosphate
Step 2 of 2: deoxyribose-phosphate aldolase (EC 4.1.2.4). Genes: deoC (EU556_04325, A0A4Z0PBN6)
  2-deoxy-D-ribose 5-phosphate = D-glyceraldehyde 3-phosphate + acetaldehyde [RHEA:12821]
